DUMP biosynthesis in Peptoniphilus asaccharolyticus DSM 20463

Class: Pyrimidine metabolism. Proteins placed by automatic annotation (unreviewed entries).

Sub-pathway: dUMP from dCTP (dUTP route)
Step 2 of 2: dUTP diphosphatase (EC 3.6.1.23). Genes: dut (SAMN00017477_0599, A0A1W1USH7)
  dUTP + H2O = dUMP + diphosphate + H(+) [RHEA:10248]
